Organism: Compostibacillus humi. Proteins placed by automatic annotation (unreviewed entries).

Other members. Genes: acuC (GCM10010978_24140, A0A8J2TMU9)

Pathway: acetoin degradation (ketone degradation) in Compostibacillus humi.
